Pathway: Cornified envelope formation - Nonomuraea phyllanthi
KEGG pathway now04382
Organism: Nonomuraea phyllanthi (Prokaryotes > Bacteria > Actinomycetota > Nonomuraea)
Projected from a reference pathway through KEGG orthologs, so not all of it need apply to this organism.
Class: Organismal Systems > Development and regeneration

Genes:
  GBF35_49155: aminotransferase class I/II-fold pyridoxal phosphate-dependent enzyme [K00654; EC 2.3.1.50]
  GBF35_12415: hypothetical protein [K01201; EC 3.2.1.45]
  GBF35_20385: aromatic amino acid lyase [K01745; EC 4.3.1.3]
  hutH (GBF35_33970): histidine ammonia-lyase [K01745; EC 4.3.1.3]
  GBF35_42160: aromatic amino acid lyase [K01745; EC 4.3.1.3]
  GBF35_05910: SDR family NAD(P)-dependent oxidoreductase
  GBF35_23020: SDR family NAD(P)-dependent oxidoreductase
  GBF35_23400: SDR family NAD(P)-dependent oxidoreductase
  GBF35_48900: SDR family NAD(P)-dependent oxidoreductase
